# Lipoic acid metabolism - Thermus brevis PS18
KEGG pathway tbf00785
Organism: Thermus brevis PS18
Genes are placed on KEGG's reference pathway by orthology. The organism may not use every step.
Only part of this genome's gene assignments is listed here.
Class: Metabolism > Metabolism of cofactors and vitamins

[Glycine cleavage system (module M00621, partly present)]
(1) Glycine + Lipoylprotein => [Protein]-S8-aminomethyldihydrolipoyllysine + CO2. Reaction R03425.
(2) [Protein]-S8-aminomethyldihydrolipoyllysine + Tetrahydrofolate <=> Dihydrolipoylprotein + 5,10-Methylenetetrahydrofolate + Ammonia (R04125, EC 2.1.2.10). Catalysed by glycine cleavage system T protein (aminomethyltransferase): gcvT (KQ693_06335).
(3) Dihydrolipoylprotein <=> Lipoylprotein. Dihydrolipoylprotein + NAD+ <=> Lipoylprotein + NADH + H+ (R03815, EC 1.8.1.4). Catalysed by dihydrolipoyl dehydrogenase: lpdA (KQ693_03770), lpdA (KQ693_03935).
(4) From the substrate of step 2: Glycine + Tetrahydrofolate => Ammonia + 5,10-Methylenetetrahydrofolate. Glycine + Tetrahydrofolate + NAD+ <=> 5,10-Methylenetetrahydrofolate + Ammonia + CO2 + NADH + H+ (R01221, EC 1.4.1.27). Catalysed by dihydrolipoyl dehydrogenase: lpdA; glycine cleavage system T protein (aminomethyltransferase): gcvT.

[Further reactions]
* Pyruvate + Thiamin diphosphate => 2-(alpha-Hydroxyethyl)thiamine diphosphate. Pyruvate + Thiamin diphosphate <=> 2-(alpha-Hydroxyethyl)thiamine diphosphate + CO2 (R00014, EC 1.2.4.1). Catalysed by pyruvate dehydrogenase E1 component: aceE (KQ693_03185).
* 2-(alpha-Hydroxyethyl)thiamine diphosphate + Enzyme N6-(lipoyl)lysine <=> [Dihydrolipoyllysine-residue acetyltransferase] S-acetyldihydrolipoyllysine + Thiamin diphosphate (R03270, EC 1.2.4.1). Catalysed by pyruvate dehydrogenase E1 component: aceE.
* Enzyme N6-(dihydrolipoyl)lysine <=> Enzyme N6-(lipoyl)lysine. Enzyme N6-(dihydrolipoyl)lysine + NAD+ <=> Enzyme N6-(lipoyl)lysine + NADH + H+ (R07618, EC 1.8.1.4). Catalysed by dihydrolipoyl dehydrogenase: lpdA.
* [Dihydrolipoyllysine-residue succinyltransferase] S-glutaryldihydrolipoyllysine => Enzyme N6-(dihydrolipoyl)lysine + Glutaryl-CoA. Glutaryl-CoA + Enzyme N6-(dihydrolipoyl)lysine <=> CoA + [Dihydrolipoyllysine-residue succinyltransferase] S-glutaryldihydrolipoyllysine (R02571, EC 2.3.1.61). Catalysed by 2-oxoglutarate dehydrogenase E2 component (dihydrolipoamide succinyltransferase): odhB (KQ693_03930).
* [Dihydrolipoyllysine-residue succinyltransferase] S-succinyldihydrolipoyllysine => Succinyl-CoA + Enzyme N6-(dihydrolipoyl)lysine. Succinyl-CoA + Enzyme N6-(dihydrolipoyl)lysine <=> CoA + [Dihydrolipoyllysine-residue succinyltransferase] S-succinyldihydrolipoyllysine (R02570, EC 2.3.1.61). Catalysed by 2-oxoglutarate dehydrogenase E2 component (dihydrolipoamide succinyltransferase): odhB.
